Paenibacillus polymyxa 2020
===========================

Carbohydrate-active enzymes of this genome, by CAZy family (locus or protein name [GenBank protein]).
Taxonomy ID: 1406
Lineage: cellular organisms; Bacteria; Bacillati; Bacillota; Bacilli; Caryophanales; Paenibacillaceae; Paenibacillus
Glycoside Hydrolases (GH) in 114 proteins; GlycosylTransferases (GT) in 57 proteins; Polysaccharide Lyases (PL) in 11 proteins; Carbohydrate Esterases (CE) in 20 proteins; Carbohydrate-Binding Modules (CBM) in 38 proteins

GH1 (9): G7L40_23450 [QPK60468.1]; G7L40_09315 [QPK61179.1]; G7L40_15885 [QPK59114.1]; G7L40_13145 (AscB) [QPK58620.1]; G7L40_13830 [QPK58752.1]; G7L40_26365 [QPK60989.1]; G7L40_14305 [QPK58841.1]; G7L40_14395 [QPK58857.1]; G7L40_12410 [QPK58503.1]
GH2 (3): G7L40_05300 [QPK57286.1]; G7L40_25625 [QPK60864.1]; G7L40_07225 [QPK57596.1]
GH3 (4): G7L40_03065 (BglX) [QPK56888.1]; G7L40_03785 [QPK57015.1]; G7L40_16025 [QPK59140.1]; G7L40_06860 (BglX) [QPK57526.1]
GH3+CBM6 (1): G7L40_10090 [QPK58094.1]
GH4 (3): G7L40_03500 [QPK56966.1]; G7L40_03395 [QPK56946.1]; G7L40_14185 [QPK58818.1]
GH5 (2): G7L40_05315 [QPK57288.1]; G7L40_15445 [QPK59036.1]
GH5+CBM3 (1): G7L40_15260 [QPK59000.1]
GH5+CBM46 (1): G7L40_08585 [QPK57823.1]
GH5+CBM59 (1): G7L40_22960 [QPK60378.1]
GH6+CBM3 (1): G7L40_03390 [QPK56945.1]
GH10 (1): G7L40_08850 [QPK57870.1]
GH11 (1): G7L40_11940 [QPK58421.1]
GH13 (5): G7L40_06380 [QPK57445.1]; G7L40_23035 [QPK60392.1]; G7L40_09615 [QPK58007.1]; G7L40_22570 [QPK60320.1]; G7L40_05235 (TreC) [QPK57276.1]
GH14+CBM25+CBM25+GH13 (1): G7L40_09445 [QPK57976.1]
GH16 (1): G7L40_22755 [QPK61289.1]
GH18 (3): G7L40_00050 [QPK56364.1]; G7L40_12835 [QPK58580.1]; G7L40_06475 [QPK57463.1]
GH23 (4): G7L40_00465 [QPK56439.1]; G7L40_17120 [QPK59331.1]; G7L40_26495 [QPK61010.1]; G7L40_19760 [QPK59804.1]
GH24 (1): G7L40_00780 [QPK61087.1]
GH25 (3): G7L40_02900 [QPK56856.1]; G7L40_17485 [QPK59391.1]; G7L40_21250 [QPK60085.1]
GH26 (3): G7L40_02675 [QPK56813.1]; G7L40_05025 [QPK57237.1]; G7L40_17535 [QPK59401.1]
GH27 (1): G7L40_23515 [QPK60478.1]
GH28 (1): G7L40_17455 [QPK59385.1]
GH30 (2): G7L40_03780 [QPK57014.1]; G7L40_05145 [QPK57261.1]
GH31 (1): G7L40_25545 (YicI) [QPK60848.1]
GH32 (6): G7L40_03060 [QPK56887.1]; G7L40_03450 [QPK56956.1]; G7L40_04875 [QPK57208.1]; G7L40_22715 [QPK60339.1]; G7L40_11970 [QPK61199.1]; G7L40_06980 [QPK57550.1]
GH36 (2): G7L40_22430 [QPK60296.1]; G7L40_23070 [QPK60399.1]
GH38 (2): G7L40_16045 [QPK61229.1]; G7L40_16030 [QPK59141.1]
GH42 (3): G7L40_25380 [QPK60816.1]; G7L40_17745 [QPK59440.1]; G7L40_05055 [QPK57243.1]
GH43 (6): G7L40_04300 [QPK57107.1]; G7L40_25705 [QPK60878.1]; G7L40_09640 [QPK58012.1]; G7L40_06935 [QPK57541.1]; G7L40_09325 [QPK57957.1]; G7L40_25700 [QPK60877.1]
GH43+CBM13 (1): G7L40_00065 [QPK56367.1]
GH43+CBM6+CBM36 (1): G7L40_22760 [QPK60346.1]
GH43+CBM91 (1): G7L40_17470 [QPK59388.1]
GH48+CBM3 (1): G7L40_23195 [QPK60420.1]
GH51 (3): G7L40_18265 [QPK59531.1]; G7L40_06800 [QPK57517.1]; G7L40_07290 [QPK57608.1]
GH52 (1): G7L40_09455 [QPK57978.1]
GH53 (1): G7L40_17750 [QPK59441.1]
GH65 (1): G7L40_07145 [QPK57580.1]
GH67 (1): G7L40_09450 [QPK57977.1]
GH68 (1): G7L40_04880 [QPK57209.1]
GH73 (1): G7L40_09945 [QPK58068.1]
GH74+CBM3 (1): G7L40_21975 [QPK60213.1]
GH78 (1): G7L40_15950 [QPK59126.1]
GH81+CBM56 (1): G7L40_12120 [QPK58453.1]
GH84 (1): G7L40_06695 [QPK57501.1]
GH88 (1): G7L40_24025 [QPK60569.1]
GH94 (2): G7L40_06865 [QPK57527.1]; G7L40_23215 [QPK60424.1]
GH105 (2): G7L40_04130 [QPK57077.1]; G7L40_09360 [QPK57962.1]
GH112 (1): G7L40_04125 (GnpA) [QPK57076.1]
GH115 (1): G7L40_22850 [QPK60361.1]
GH125 (1): G7L40_16035 [QPK59142.1]
GH127 (1): G7L40_07275 [QPK57605.1]
GH130 (1): G7L40_09700 [QPK58023.1]
GH140 (2): G7L40_13100 [QPK58611.1]; G7L40_13860 [QPK58758.1]
GH146 (1): G7L40_07245 [QPK57599.1]
GH161 (1): G7L40_14400 [QPK58858.1]
GHnc (1): G7L40_26920 [QPK61329.1]
GT1 (2): G7L40_12030 [QPK58437.1]; G7L40_11975 [QPK58426.1]
GT2 (22): G7L40_02705 [QPK56819.1]; G7L40_02730 [QPK56824.1]; G7L40_01115 [QPK56542.1]; G7L40_26715 [QPK61047.1]; G7L40_13880 [QPK58760.1]; G7L40_21540 [QPK60132.1]; G7L40_13775 [QPK58741.1]; G7L40_13700 [QPK58727.1]; G7L40_11050 [QPK58272.1]; G7L40_06765 [QPK57510.1]; G7L40_13770 [QPK58740.1]; G7L40_11195 [QPK58298.1]; G7L40_13695 [QPK58726.1]; G7L40_07330 [QPK57615.1]; G7L40_13875 [QPK58759.1]; G7L40_14105 [QPK58803.1]; G7L40_11045 [QPK58271.1]; G7L40_11290 [QPK61196.1]; G7L40_14250 [QPK58830.1]; G7L40_13705 [QPK58728.1]; G7L40_11295 [QPK58316.1]; G7L40_14235 [QPK58827.1]
GT2+GT2 (1): G7L40_11250 [QPK58309.1]
GT4 (14): G7L40_02690 [QPK56816.1]; G7L40_02700 [QPK56818.1]; G7L40_02695 [QPK56817.1]; G7L40_02615 [QPK56802.1]; G7L40_02620 [QPK61111.1]; G7L40_25605 [QPK60860.1]; G7L40_25870 [QPK60905.1]; G7L40_23560 [QPK60487.1]; G7L40_14245 [QPK58829.1]; G7L40_13795 [QPK58745.1]; G7L40_19795 [QPK59810.1]; G7L40_13745 [QPK58735.1]; G7L40_19090 (BshA) [QPK59678.1]; G7L40_13670 [QPK58721.1]
GT5 (1): G7L40_21860 (GlgA) [QPK60191.1]
GT26 (3): G7L40_02610 [QPK56801.1]; G7L40_02720 [QPK56822.1]; G7L40_10765 [QPK58219.1]
GT28 (3): G7L40_01125 [QPK56544.1]; G7L40_17265 (MurG) [QPK59354.1]; G7L40_05485 [QPK57316.1]
GT35 (1): G7L40_24205 [QPK60600.1]
GT51 (4): G7L40_17925 [QPK59472.1]; G7L40_19590 [QPK59774.1]; G7L40_18200 [QPK59519.1]; G7L40_07785 [QPK61167.1]
GT119 (1): G7L40_10585 [QPK58183.1]
GT121 (1): G7L40_02725 [QPK56823.1]
GTnc (2): G7L40_10945 (PseG) [QPK58254.1]; G7L40_19800 (fragment) [QPK61260.1]
GTnc+GT2 (1): G7L40_26710 [QPK61046.1]
PL1 (2): G7L40_00760 [QPK56488.1]; G7L40_15400 [QPK59028.1]
PL1+CBM108+CE8 (1): G7L40_12025 [QPK58436.1]
PL3 (1): G7L40_03945 [QPK57044.1]
PL9 (2): G7L40_09370 [QPK57964.1]; G7L40_22495 [QPK60307.1]
PL10 (1): G7L40_26585 (PelA) [QPK61027.1]
PL11 (2): G7L40_03475 [QPK56961.1]; G7L40_03735 [QPK61118.1]
PL33 (1): G7L40_24035 [QPK60571.1]
CE2 (1): G7L40_14075 [QPK58797.1]
CE4 (8): G7L40_01975 [QPK56693.1]; G7L40_18800 [QPK59629.1]; G7L40_26190 [QPK61316.1]; G7L40_21890 [QPK60197.1]; G7L40_11705 (PdaB) [QPK58393.1]; G7L40_24830 [QPK60711.1]; G7L40_06370 (PdaA) [QPK57443.1]; G7L40_14980 [QPK58953.1]
CE4+CBM36 (1): G7L40_22970 [QPK60380.1]
CE7 (2): G7L40_15275 [QPK59003.1]; G7L40_09705 [QPK58024.1]
CE8 (1): G7L40_17465 [QPK59387.1]
CE9 (1): G7L40_13940 (NagA) [QPK58772.1]
CE12 (4): G7L40_04625 [QPK57165.1]; G7L40_17425 [QPK59380.1]; G7L40_23715 [QPK60516.1]; G7L40_01235 [QPK61099.1]
CE14 (1): G7L40_19085 (Bshb1) [QPK59677.1]
CBM13 (1): G7L40_22795 [QPK60353.1]
CBM16 (1): G7L40_15555 [QPK59054.1]
CBM22+CBM22+GH10 (1): G7L40_09570 [QPK57998.1]
CBM26+GH13 (1): G7L40_19320 [QPK59722.1]
CBM32 (1): G7L40_05190 [QPK57268.1]
CBM32+CBM13+GH5 (1): G7L40_22475 [QPK60304.1]
CBM34+GH13 (1): G7L40_06335 [QPK57438.1]
CBM35+CBM35+GH26 (1): G7L40_05565 [QPK57330.1]
CBM48+GH13 (1): G7L40_21855 (GlgB) [QPK60190.1]
CBM48+GH13+CBM41 (1): G7L40_15125 (PulA) [QPK58978.1]
CBM50 (6): G7L40_02945 [QPK56865.1]; G7L40_03000 [QPK56876.1]; G7L40_10860 [QPK58238.1]; G7L40_21590 [QPK60141.1]; G7L40_21885 [QPK60196.1]; G7L40_08545 [QPK57815.1]
CBM50+CBM50 (2): G7L40_14635 [QPK58900.1]; G7L40_26155 [QPK60957.1]
CBM63 (1): G7L40_16660 [QPK59247.1]
CBM66+CBM66+GH32+CBM66 (1): G7L40_03445 [QPK61115.1]
CBM66+PL1 (1): G7L40_07185 [QPK57588.1]